Organism: Drosophila melanogaster

Inferred computationally, by protein orthology, from the curated human pathway; names of forms and residue numbers follow that pathway's proteins.

Steps (the source gives no order):

Step 1. cGMP dissociates from CNG channels
Inputs: cGMP:CNG channel [plasma membrane]
Outputs: cGMP [cytosol] + CNG channel [plasma membrane]
Where:
  cGMP:CNG channel = complex of cGMP, CNG channel
  cGMP = 3',5'-cyclic GMP(1-)
  CNG channel = complex of 3 Homologues of CNGA1, CngB
  Homologues of CNGA1 = any of CNGA1
Evidence (PubMed): 7682292, 1379636, 8382952, 2467600

Step 2. cGMP:CNG transports Na+ and Ca2+ into the rod outer segment
Inputs: Ca2+ [extracellular region] + Na+ [extracellular region]
Outputs: Na+ [cytosol] + Ca2+ [cytosol]
Enzyme or catalyst: cGMP:CNG channel [plasma membrane], intracellularly cyclic nucleotide-activated monoatomic cation channel activity
Evidence (PubMed): 7682292, 16460277, 2457685, 12467591, 1379636, 12467592, 12432397, 2422346, 2578616

Participating genes (3): A0A4P7VAE4, CngA, CngB

Pathway: Activation of the phototransduction cascade
Reactome R-DME-2485179; GO: G protein-coupled opsin signaling pathway (GO:0016056)

Part of: The phototransduction cascade

Evidence (PubMed): 8382952, 22658984, 20430952